Zygosaccharomyces rouxii CBS 732
================================

Carbohydrate-active enzymes of this genome, by CAZy family (locus or protein name [GenBank protein]).
Taxonomy ID: 559307
Lineage: cellular organisms; Eukaryota; Opisthokonta; Fungi; Dikarya; Ascomycota; saccharomyceta; Saccharomycotina; Saccharomycetes; Saccharomycetales; Saccharomycetaceae; Zygosaccharomyces; Zygosaccharomyces rouxii
Glycoside Hydrolases (GH) in 42 proteins; GlycosylTransferases (GT) in 57 proteins; Carbohydrate Esterases (CE) in 1 proteins; Auxiliary Activitys (AA) in 10 proteins; Carbohydrate-Binding Modules (CBM) in 10 proteins

GH5 (4): ZYRO0D15004g [CAR28149.1]; ZYRO0D15092g [CAR28152.1]; ZYRO0F01364g [CAR28323.1]; ZYRO0G15884g [CAR29738.1]
GH13+GH133 (1): ZYRO0D00946g [CAR27542.1]
GH15 (1): ZYRO0D02772g [CAR27619.1]
GH16 (3): ZYRO0C12958g [CAR27274.1]; ZYRO0C12980g [CAR27275.1]; ZYRO0G12144g [CAR29583.1]
GH17 (3): ZYRO0C01298g [CAR26782.1]; ZYRO0D06996g [CAR27804.1]; ZYRO0G09680g [CAR29479.1]
GH18 (1): ZYRO0F10186g [CAR28707.1]
GH18+CBM19 (1): ZYRO0D14564g [CAR28130.1]
GH31 (2): ZYRO0E01760g [CAR30768.1]; ZYRO0E01782g [CAR30769.1]
GH32 (1): ZYRO0B13376g [CAR26590.1]
GH37 (1): ZYRO0A04554g [CAR25635.1]
GH38 (1): ZYRO0A02486g [CAR25546.1]
GH47 (3): ZYRO0B08360g [CAR26380.1]; ZYRO0G00528g [CAR29100.1]; ZYRO0F03168g [CAR28402.1]
GH63 (1): ZYRO0G09702g [CAR29480.1]
GH65 (1): ZYRO0F13090g [CAR28837.1]
GH72 (3): ZYRO0A06204g [CAR25707.1]; ZYRO0C02926g [CAR26849.1]; ZYRO0G04268g [CAR29251.1]
GH72+CBM43 (2): ZYRO0D06952g [CAR27802.1]; ZYRO0A12540g [CAR25972.1]
GH76 (2): ZYRO0F12210g [CAR28798.1]; ZYRO0E06380g [CAR30945.1]
GH81 (1): ZYRO0F14080g [CAR28879.1]
GH85 (1): ZYRO0B07216g [CAR26329.1]
GH132 (3): ZYRO0A01430g [CAR25503.1]; ZYRO0D03674g [CAR27660.1]; ZYRO0F12628g [CAR28817.1]
GHnc (2): ZYRO0F18040g / Zrou_1p27 (Sps2) [CAQ43321.1]; ZYRO0G12694g [CAR29607.1]
GT1 (3): ZYRO0F17006g / Zrou_1p74 (Atg26) [CAQ43366.1]; ZYRO0G12430g [CAR29595.1]; ZYRO0G22352g (fragment) [CAR30014.1]
GT2 (5): ZYRO0A04004g [CAR25612.1]; ZYRO0A04048g [CAR25614.1]; ZYRO0C10054g [CAR27148.1]; ZYRO0D00968g [CAR27543.1]; ZYRO0E07678g [CAR31003.1]
GT3 (1): ZYRO0E05566g [CAR30917.1]
GT4 (3): ZYRO0C13354g [CAR27288.1]; ZYRO0F11836g [CAR28781.1]; ZYRO0D02530g [CAR27609.1]
GT8 (2): ZYRO0D03080g [CAR27633.1]; ZYRO0F12738g [CAR28822.1]
GT15 (7): ZYRO0A02222g [CAR25536.1]; ZYRO0B01672g [CAR26093.1]; ZYRO0D03014g [CAR27630.1]; ZYRO0D03960g [CAR27672.1]; ZYRO0F08602g [CAR28639.1]; ZYRO0F09042g [CAR28657.1]; ZYRO0E01980g [CAR30778.1]
GT20 (3): ZYRO0G13508g [CAR29639.1]; ZYRO0C16940g [CAR27442.1]; ZYRO0G14762g [CAR29689.1]
GT22 (4): ZYRO0D08250g / Zrou_10p34 (Ecm39) [CAQ43598.1]; ZYRO0A07128g [CAR25745.1]; ZYRO0F15180g [CAR28927.1]; ZYRO0D11550g [CAR28002.1]
GT24 (1): ZYRO0D04400g [CAR27691.1]
GT32 (3): ZYRO0G02310g [CAR29171.1]; ZYRO0G09284g [CAR29462.1]; ZYRO0F08800g [CAR28648.1]
GT33 (1): ZYRO0C16368g [CAR27418.1]
GT34 (2): ZYRO0D17028g / Zrou_6p5 (Mnn11) [CAQ43496.1]; ZYRO0A02904g [CAR25565.1]
GT35 (1): ZYRO0C06050g [CAR26985.1]
GT39 (5): ZYRO0A07788g [CAR25773.1]; ZYRO0B08866g [CAR26403.1]; ZYRO0C14036g [CAR27316.1]; ZYRO0D05258g [CAR27729.1]; ZYRO0G11682g [CAR29563.1]
GT48 (2): ZYRO0D06974g [CAR27803.1]; ZYRO0A12518g [CAR25971.1]
GT50 (1): ZYRO0G11836g [CAR29570.1]
GT57 (2): ZYRO0A11506g [CAR25932.1]; ZYRO0C07744g [CAR27050.1]
GT58 (1): ZYRO0B03696g [CAR26183.1]
GT59 (1): ZYRO0B15202g [CAR26667.1]
GT62 (3): ZYRO0F05170g [CAR28488.1]; ZYRO0F08492g [CAR28634.1]; ZYRO0G14234g [CAR29668.1]
GT66 (1): ZYRO0G09878g [CAR29488.1]
GT71 (4): ZYRO0D17160g / Zrou_6p11 (Mnn5) [CAQ43502.1]; ZYRO0A04950g [CAR25652.1]; ZYRO0F13244g [CAR28843.1]; ZYRO0G04048g [CAR29242.1]
GT76 (1): ZYRO0A04642g [CAR25639.1]
CE4 (1): ZYRO0B00462g [CAR26043.1]
AA1 (4): ZYRO0E01364g [XP_002499006.1]; ZYRO0G07458g [XP_002498319.1]; ZYRO0F02574g [XP_002497309.1]; ZYRO0F17358g [XP_002497956.1]
AA3 (2): ZYRO0F18634g [XP_002498012.1]; ZYRO0E10340g [XP_002499369.1]
AA6 (4): ZYRO0A03124g [CAR25573.1]; ZYRO0E04312g [XP_002499122.1]; ZYRO0A03190g [XP_002494509.1]; ZYRO0A03124g [XP_002494506.1]
CBM18+GH16 (2): ZYRO0F05280g [CAR28493.1]; ZYRO0F06050g [CAR28527.1]
CBM21 (2): ZYRO0D14322g [CAR28119.1]; ZYRO0D16720g [CAR28223.1]
CBM48 (2): ZYRO0G04884g [CAR29276.1]; ZYRO0E08404g [CAR31036.1]
CBM48+GH13 (1): ZYRO0E03828g / Zrou_5p52 (Glc3) [CAQ43469.1]